L-lysine degradation via saccharopine pathway in Paenibacillus psychroresistens

Class: Amino-acid degradation. Proteins placed by automatic annotation (unreviewed entries).

Sub-pathway: glutaryl-CoA from L-lysine
Step 6 of 6: dihydrolipoyllysine-residue succinyltransferase (EC 2.3.1.61). Genes: odhB (EHS13_07330, A0A6B8RE23)
  N(6)-[(R)-dihydrolipoyl]-L-lysyl-[protein] + succinyl-CoA = N(6)-[(R)-S(8)-succinyldihydrolipoyl]-L-lysyl-[protein] + CoA [RHEA:15213]
